Organism: Tranquillimonas rosea. Proteins placed by automatic annotation (unreviewed entries).

Other members. Genes: SAMN04490244_10694 (A0A1H9UYG5)

Pathway: nitrate reduction (assimilation) (nitrogen metabolism) in Tranquillimonas rosea.
